Organism: Glycine max
Source: MapMan bin assignment (MapMan store resource 533)

Component (2):
LOC100788171 LOC100813745

Regulator component (10):
LOC100776980, LOC100778303, LOC100784064, LOC100784300, LOC100799267, LOC100802144, LOC100809718, LOC100811457, LOC100813452, LOC100813635

MapMan bin: Protein homeostasis > ubiquitin-proteasome system > ubiquitin-fold protein conjugation > Cullin-based ubiquitylation complexes > CUL4-DDB1 E3 ubiquitin ligase complexes > substrate adaptor activities > COP1-SPA substrate adaptor subcomplex
Identifier: 19.2.2.8.3.4.4
Parent bin: Protein homeostasis > ubiquitin-proteasome system > ubiquitin-fold protein conjugation > Cullin-based ubiquitylation complexes > CUL4-DDB1 E3 ubiquitin ligase complexes > substrate adaptor activities
Child terms with annotated genes: Protein homeostasis > ubiquitin-proteasome system > ubiquitin-fold protein conjugation > Cullin-based ubiquitylation complexes > CUL4-DDB1 E3 ubiquitin ligase complexes > substrate adaptor activities > COP1-SPA substrate adaptor subcomplex > component COP1 (2); Protein homeostasis > ubiquitin-proteasome system > ubiquitin-fold protein conjugation > Cullin-based ubiquitylation complexes > CUL4-DDB1 E3 ubiquitin ligase complexes > substrate adaptor activities > COP1-SPA substrate adaptor subcomplex > regulator component SPA (10)
